# Cell cycle organisation > mitosis and meiosis > chromatin condensation > condensin II complex > component CAP-G2

Organism: Glycine max
Source: MapMan bin assignment (PLAZA 5.0)

Genes assigned to this bin (4):
Glyma.08G243550, Glyma.11G048366, Glyma.11G048432, LOC100808524

Identifier: 13.3.1.3.2
Parent bin: Cell cycle organisation > mitosis and meiosis > chromatin condensation > condensin II complex
